Predicted complex COQ4-TRMU
Organism: Homo sapiens
Complex Portal accession: CPX-23667

Components:
- TRMU (Mitochondrial tRNA-specific 2-thiouridylase 1, UniProt O75648)
- COQ4 (Ubiquinone biosynthesis protein COQ4 homolog, mitochondrial, UniProt Q9Y3A0)

hu.MAP: huMAP3_14126.1
Evidence: machine learning method evidence used in automatic assertion (ECO:0008004)